N-acetylneuraminate metabolism in Flavobacterium commune

Class: Amino-sugar metabolism. Proteins placed by automatic annotation (unreviewed entries).

Member: N-acylneuraminate cytidylyltransferase (EC 2.7.7.43). Genes: BIW12_03120 (A0A1D9P7K4)
  an N-acylneuraminate + CTP = a CMP-N-acyl-beta-neuraminate + diphosphate [RHEA:11344]
